# Solute transport > carrier-mediated transport > MFS superfamily > organic phosphate/glycerol-3-phosphate permease (G3P)

Organism: Aquilegia oxysepala
Source: MapMan bin assignment (PLAZA 5.0)

Genes assigned to this bin (6):
Aqoxy3G02686, Aqoxy409s001, Aqoxy5G03902, Aqoxy5G03903, Aqoxy7G00750, Aqoxy7G03547

Identifier: 24.2.2.8
Parent bin: Solute transport > carrier-mediated transport > MFS superfamily
